Organism: Cohnella herbarum. Proteins placed by automatic annotation (unreviewed entries).

Sub-pathway: (S)-allantoin from urate
Step 1 of 3: factor independent urate hydroxylase (EC 1.7.3.3). Genes: pucL (HH215_09665, A0A7Z2ZL34)
  urate + O2 + H2O = 5-hydroxyisourate + H2O2 [RHEA:21368]
Step 3 of 3: 2-oxo-4-hydroxy-4-carboxy-5-ureidoimidazoline decarboxylase (EC 4.1.1.97). Genes: uraD (HH215_23915, A0A7Z2VMD4), uraD (HH215_09670, A0A7Z2ZL14)
  5-hydroxy-2-oxo-4-ureido-2,5-dihydro-1H-imidazole-5-carboxylate + H(+) = (S)-allantoin + CO2 [RHEA:26301]

Pathway: urate degradation (purine metabolism) in Cohnella herbarum.
